AGORA2 Megamonas hypermegale ART12 1: Peptide metabolism
Organism: Megamonas hypermegale ART12 1
18 reactions and 6 genes.
Reactions are grouped by the subsystem they have in other AGORA2 strains.

1. Hydrolysis of L-alanyl-L-aspartate (ALAASP1c), EC 3.4.11.23
   L-alanyl-L-aspartate + H2O ⇌ L-alanine + L-aspartate  (cytoplasm)
   Genes: (657316.3.peg.1193 and 657316.3.peg.1194) or 657316.3.peg.57 or (657316.3.peg.749 and 657316.3.peg.750) or 657316.3.peg.908
   MetaNetX MNXR63966

2. Hydrolysis of L-alanyl-L-glutamine (ALAGLN1c), EC 3.4.11.23
   L-alanyl-L-glutamine + H2O ⇌ L-alanine + L-glutamine  (cytoplasm)
   Genes: (657316.3.peg.1193 and 657316.3.peg.1194) or 657316.3.peg.57 or (657316.3.peg.749 and 657316.3.peg.750) or 657316.3.peg.908
   MetaNetX MNXR63967

3. Hydrolysis of L-alanyl-L-glutamate (ALAGLU1c), EC 3.4.11.23
   L-alanyl-L-glutamate + H2O ⇌ L-alanine + L-glutamate  (cytoplasm)
   Genes: (657316.3.peg.1193 and 657316.3.peg.1194) or 657316.3.peg.57 or (657316.3.peg.749 and 657316.3.peg.750) or 657316.3.peg.908
   MetaNetX MNXR46338

4. Hydrolysis of L-alanylglycine (ALAGLY1c), EC 3.4.11.23
   L-alanylglycine + H2O ⇌ L-alanine + Glycine  (cytoplasm)
   Genes: (657316.3.peg.1193 and 657316.3.peg.1194) or 657316.3.peg.57 or (657316.3.peg.749 and 657316.3.peg.750) or 657316.3.peg.908
   MetaNetX MNXR63968

5. Hydrolysis of L-alanyl-L-histidine (ALAHIS1c), EC 3.4.11.23
   L-alanyl-L-histidine + H2O ⇌ L-alanine + L-histidine  (cytoplasm)
   Genes: (657316.3.peg.1193 and 657316.3.peg.1194) or 657316.3.peg.57 or (657316.3.peg.749 and 657316.3.peg.750) or 657316.3.peg.908
   MetaNetX MNXR63969

6. Hydrolysis of L-alanyl-L-leucine (ALALEU1c), EC 3.4.11.23
   L-alanyl-L-leucine + H2O ⇌ L-alanine + L-leucine  (cytoplasm)
   Genes: (657316.3.peg.1193 and 657316.3.peg.1194) or 657316.3.peg.57 or (657316.3.peg.749 and 657316.3.peg.750) or 657316.3.peg.908
   MetaNetX MNXR14387

7. Hydrolysis of L-alanyl-L-threonine (ALATHR1c), EC 3.4.11.23
   L-alanyl-L-threonine + H2O ⇌ L-alanine + L-threonine  (cytoplasm)
   Genes: (657316.3.peg.1193 and 657316.3.peg.1194) or 657316.3.peg.57 or (657316.3.peg.749 and 657316.3.peg.750) or 657316.3.peg.908
   MetaNetX MNXR80879

8. Hydrolysis of L-methionyl-L-alanine (METALA1c), EC 3.4.11.23
   H2O + L-methionyl-L-alanine ⇌ L-alanine + L-methionine  (cytoplasm)
   Genes: (657316.3.peg.1193 and 657316.3.peg.1194) or 657316.3.peg.57 or (657316.3.peg.749 and 657316.3.peg.750) or 657316.3.peg.908
   MetaNetX MNXR80876

9. Hydrolysis of Glycyl-L-methionine (GLYMET1c), EC 3.4.11.23
   Glycyl-L-methionine + H2O ⇌ Glycine + L-methionine  (cytoplasm)
   Genes: (657316.3.peg.1193 and 657316.3.peg.1194) or 657316.3.peg.57 or (657316.3.peg.749 and 657316.3.peg.750) or 657316.3.peg.908
   MetaNetX MNXR63965

10. Hydrolysis of Glycyl-L-asparagine (GLYASN1c), EC 3.4.11.23
   Glycyl-L-asparagine + H2O ⇌ L-asparagine + Glycine  (cytoplasm)
   Genes: (657316.3.peg.1193 and 657316.3.peg.1194) or 657316.3.peg.57 or (657316.3.peg.749 and 657316.3.peg.750) or 657316.3.peg.908
   MetaNetX MNXR63971

11. Hydrolysis of Glycyl-L-aspartate (GLYASP1c), EC 3.4.11.23
   Glycyl-L-aspartate + H2O ⇌ L-aspartate + Glycine  (cytoplasm)
   Genes: (657316.3.peg.1193 and 657316.3.peg.1194) or 657316.3.peg.57 or (657316.3.peg.749 and 657316.3.peg.750) or 657316.3.peg.908
   MetaNetX MNXR63975

12. Hydrolysis of Glycyl-L-glutamine (GLYGLN1c), EC 3.4.11.23
   Glycyl-L-glutamine + H2O ⇌ L-glutamine + Glycine  (cytoplasm)
   Genes: (657316.3.peg.1193 and 657316.3.peg.1194) or 657316.3.peg.57 or (657316.3.peg.749 and 657316.3.peg.750) or 657316.3.peg.908
   MetaNetX MNXR63972

13. Hydrolysis of Glycyl-L-glutamate (GLYGLU1c), EC 3.4.11.23
   Glycyl-L-glutamate + H2O ⇌ L-glutamate + Glycine  (cytoplasm)
   Genes: (657316.3.peg.1193 and 657316.3.peg.1194) or 657316.3.peg.57 or (657316.3.peg.749 and 657316.3.peg.750) or 657316.3.peg.908
   MetaNetX MNXR63973

14. Hydrolysis of Glycylleucine (GLYLEUHYDROc), EC 3.4.11.2
   Glycylleucine + H2O ⇌ Glycine + L-leucine  (cytoplasm)
   Genes: (657316.3.peg.1193 and 657316.3.peg.1194) or 657316.3.peg.57 or (657316.3.peg.749 and 657316.3.peg.750) or 657316.3.peg.908
   MetaNetX MNXR100349

15. Hydrolysis of Glycylphenylalanine (GLYPHEHYc), EC 3.4.11.2
   Glycylphenylalanine + H2O ⇌ Glycine + L-phenylalanine  (cytoplasm)
   Genes: (657316.3.peg.1193 and 657316.3.peg.1194) or 657316.3.peg.57 or (657316.3.peg.749 and 657316.3.peg.750) or 657316.3.peg.908
   MetaNetX MNXR100357

16. Hydrolysis of Prolylglycine (GLYPROPRO1c), EC 3.4.13.18
   Glycylproline + H2O ⇌ Glycine + L-proline  (cytoplasm)
   Genes: (657316.3.peg.1193 and 657316.3.peg.1194) or 657316.3.peg.57 or (657316.3.peg.749 and 657316.3.peg.750) or 657316.3.peg.908
   MetaNetX MNXR100360

17. Hydrolysis of Glycyl-L-tyrosine (GLYTYR1c), EC 3.4.11.23
   Glycyl-L-tyrosine + H2O ⇌ Glycine + L-tyrosine  (cytoplasm)
   Genes: (657316.3.peg.1193 and 657316.3.peg.1194) or 657316.3.peg.57 or (657316.3.peg.749 and 657316.3.peg.750) or 657316.3.peg.908
   MetaNetX MNXR29607

18. Gly-Cys aminopeptidase (AMPTASEGC)
   Gly-Cys + H2O → L-cysteine + Glycine  (cytoplasm)
   Genes: (657316.3.peg.1193 and 657316.3.peg.1194) or 657316.3.peg.57 or (657316.3.peg.749 and 657316.3.peg.750) or 657316.3.peg.908
   MetaNetX MNXR29604